L-proline biosynthesis in Photobacterium carnosum

Class: Amino-acid biosynthesis. Proteins placed by automatic annotation (unreviewed entries).

Sub-pathway: L-glutamate 5-semialdehyde from L-glutamate
Step 1 of 2: glutamate 5-kinase (EC 2.7.2.11). Genes: proB (CIK00_02455, A0A2N4UY52)
  L-glutamate + ATP = L-glutamyl 5-phosphate + ADP [RHEA:14877]
Step 2 of 2: glutamate-5-semialdehyde dehydrogenase (EC 1.2.1.41). Genes: proA (CIK00_02450, A0A2N4UY28)
  L-glutamate 5-semialdehyde + phosphate + NADP(+) = L-glutamyl 5-phosphate + NADPH + H(+) [RHEA:19541]

Sub-pathway: L-proline from L-glutamate 5-semialdehyde
Step 1 of 1: pyrroline-5-carboxylate reductase (EC 1.5.1.2). Genes: proC (CIK00_20550, A0A2N4ULY8)
  L-proline + NADP(+) = (S)-1-pyrroline-5-carboxylate + NADPH + 2 H(+) [RHEA:14109]
  L-proline + NAD(+) = (S)-1-pyrroline-5-carboxylate + NADH + 2 H(+) [RHEA:14105]
